D-ribose degradation in Marinactinospora thermotolerans DSM 45154

Class: Carbohydrate metabolism. Proteins placed by automatic annotation (unreviewed entries).

Member: deoxyribokinase (EC 2.7.1.229). Genes: deoK (SAMN02745673_04954, A0A1T4TFK4)
  2-deoxy-D-ribose + ATP = 2-deoxy-D-ribose 5-phosphate + ADP + H(+) [RHEA:30871]
